One subsystem of AGORA2 Lactobacillus salivarius ERR2221323, a genome-scale metabolic model of Lactobacillus salivarius ERR2221323, version 2.01: 23 reactions and 16 genes.
Reactions are grouped by the subsystem they have in other AGORA2 strains.

1. Carbamoyl-Phosphate Synthase (Glutamine-Hydrolysing), EC 6.3.5.5
   2 ATP + L-glutamine + H2O + Bicarbonate → 2 ADP + Carbamoyl phosphate + L-glutamate + 2 H+ + phosphate  (cytoplasm)
   Genes: (ERR2221323.contigs.RAST.CDS.490 or ERR2221323.contigs.RAST.CDS.1858) and (ERR2221323.contigs.RAST.CDS.489 or ERR2221323.contigs.RAST.CDS.1857)

2. aspartate carbamoyltransferase, EC 2.1.3.2
   L-aspartate + Carbamoyl phosphate → N-Carbamoyl-L-aspartate + H+ + phosphate  (cytoplasm)
   Genes: ERR2221323.contigs.RAST.CDS.487

3. Dihydroorotase, EC 3.5.2.3
   (S)-dihydroorotate + H2O ⇌ N-Carbamoyl-L-aspartate + H+  (cytoplasm)
   Genes: ERR2221323.contigs.RAST.CDS.488

4. CTP Synthase (Glutamine), EC 6.3.4.2
   ATP + L-glutamine + H2O + UTP → ADP + CTP + L-glutamate + 2 H+ + phosphate  (cytoplasm)
   Genes: ERR2221323.contigs.RAST.CDS.412

5. dihydoorotic acid dehydrogenase (quinone8), EC 1.3.5.2
   (S)-dihydroorotate + Ubiquinone-8 → Orotate + Ubiquinol-8  (cytoplasm)
   Genes: ERR2221323.contigs.RAST.CDS.491 and unknown gene

6. Orotidine-5-phosphate pyrophosphate phosphoribosyltransferase, EC 2.4.2.10
   Orotate + 5-Phospho-alpha-D-ribose 1-diphosphate → Orotidine 5-phosphate + Diphosphate  (cytoplasm)
   Genes: ERR2221323.contigs.RAST.CDS.1860

7. Orotidine-5-Phosphate Decarboxylase, EC 4.1.1.23
   H+ + Orotidine 5-phosphate → CO2 + UMP  (cytoplasm)
   Genes: ERR2221323.contigs.RAST.CDS.1859

8. dihydroorotic acid (menaquinone-8), EC 1.3.5.2
   (S)-dihydroorotate + Menaquinone 8 → Menaquinol 8 + Orotate  (cytoplasm)
   Genes: unknown gene and ERR2221323.contigs.RAST.CDS.491

9. Uridine Kinase (ATP:Uridine), EC 2.7.1.213, 2.7.1.48
   ATP + Uridine → ADP + H+ + UMP  (cytoplasm)
   Genes: ERR2221323.contigs.RAST.CDS.1843

10. cytidine kinase (dCTP:Cytidine), EC 2.7.1.48
   Cytidine + dCTP → CMP + dCDP + H+  (cytoplasm)
   Genes: ERR2221323.contigs.RAST.CDS.1843

11. cytidine kinase (dUTP:Cytidine), EC 2.7.1.48
   Cytidine + dUTP → CMP + dUDP + H+  (cytoplasm)
   Genes: ERR2221323.contigs.RAST.CDS.1843

12. cytidine kinase (dATP:Cytidine), EC 2.7.1.48
   Cytidine + dATP → CMP + dADP + H+  (cytoplasm)
   Genes: ERR2221323.contigs.RAST.CDS.1843

13. cytidine kinase (dGTP:Cytidine), EC 2.7.1.48
   Cytidine + dGTP → CMP + dGDP + H+  (cytoplasm)
   Genes: ERR2221323.contigs.RAST.CDS.1843

14. cytidine kinase (dTTP:Cytidine), EC 2.7.1.48
   Cytidine + dTTP → CMP + dTDP + H+  (cytoplasm)
   Genes: ERR2221323.contigs.RAST.CDS.1843

15. uridine kinase (GTP:Uridine), EC 2.7.1.48
   GTP + Uridine → GDP + H+ + UMP  (cytoplasm)
   Genes: ERR2221323.contigs.RAST.CDS.1843

16. uridine kinase (ITP:Uridine), EC 2.7.1.48
   ITP(3-) + Uridine → H+ + IDP(3-) + UMP  (cytoplasm)
   Genes: ERR2221323.contigs.RAST.CDS.1843

17. uridine kinase (UTP:Uridine), EC 2.7.1.48
   Uridine + UTP → H+ + UDP + UMP  (cytoplasm)
   Genes: ERR2221323.contigs.RAST.CDS.1843

18. uridine kinase (dCTP:Uridine), EC 2.7.1.48
   dCTP + Uridine → dCDP + H+ + UMP  (cytoplasm)
   Genes: ERR2221323.contigs.RAST.CDS.1843

19. uridine kinase (dUTP:Uridine), EC 2.7.1.48
   dUTP + Uridine → dUDP + H+ + UMP  (cytoplasm)
   Genes: ERR2221323.contigs.RAST.CDS.1843

20. uridine kinase (dATP:Uridine), EC 2.7.1.48
   dATP + Uridine → dADP + H+ + UMP  (cytoplasm)
   Genes: ERR2221323.contigs.RAST.CDS.1843

21. uridine kinase (dGTP:Uridine), EC 2.7.1.48
   dGTP + Uridine → dGDP + H+ + UMP  (cytoplasm)
   Genes: ERR2221323.contigs.RAST.CDS.1843

22. uridine kinase (dTTP:Uridine), EC 2.7.1.48
   dTTP + Uridine → dTDP + H+ + UMP  (cytoplasm)
   Genes: ERR2221323.contigs.RAST.CDS.1843

23. yUMP synthetase, EC 4.2.1.70
   alpha-D-Ribose 5-phosphate + uracil ⇌ H2O + Pseudouridine 5-phosphate  (cytoplasm)
   Genes: (ERR2221323.contigs.RAST.CDS.1190 and ERR2221323.contigs.RAST.CDS.1112) or (ERR2221323.contigs.RAST.CDS.1321 and unknown genes and ERR2221323.contigs.RAST.CDS.916 and ERR2221323.contigs.RAST.CDS.1854 and unknown gene)

Subsystem: Pyrimidine synthesis